Pathway: Cadherin signaling - Colias croceus (clouded yellow)
KEGG pathway ccrc04519
Organism: Colias croceus (clouded yellow) (Eukaryotes > Animals > Insects > Lepidoptera)
Projected from a reference pathway through KEGG orthologs, so not all of it need apply to this organism.

[Interactions and regulation (reference wiring, genes placed by orthology)]
* The complex of Abi + HSPC300 + Hem + Sra-1 activates Arpc5 group (Arpc5, Arpc4, Arpc3A, Arpc1, Arp3, Arp2, Arpc2).
* Arpc5 group activates A1/123695264 [ACTB_G1]/123695876 [ACTB_G1].
* wg group (wg, Wnt6, Wnt2, Wnt10, 123703147 [WNT4], 123703174 [WNT5], 123700417 [WNT11]) activates the complex of arr + fz2 group (fz2, fz, fz4, 123697830 [FZD9_10]).
* The complex of arr + fz2 group activates dsh.
* dsh inhibits the complex of sgg + Axn.
* p120ctn activates Vav.
* p120ctn inhibits Rho1.
* Vav activates Cdc42 and Mtl/Rac1/RhoL.
* Rho1 activates rock1.
* arm indirectly activates arm.
* arm dissociates from alpha-Cat.
* arm activates the complex of pan + 123692140 [EP300]/123692149 [EP300].
* sgg inhibits arm by phosphorylation.
* Axn activates the complex of sgg + CKIalpha.
* p120ctn activates RhoGAPp190.
* RhoGAPp190 inhibits Rho1.
* arm binds alpha-Cat.
* alpha-Cat binds jub, A1/123695264 [ACTB_G1]/123695876 [ACTB_G1] and cno group (cno, pyd, Vinc, Actn).
* alpha-Cat activates the complex of kibra + Mer.
* jub indirectly activates the complex of scalloped + yki.
* jub inhibits the complex of wts + mats.
* The complex of wts + mats inhibits the complex of scalloped + yki by phosphorylation.
* cno group binds A1/123695264 [ACTB_G1]/123695876 [ACTB_G1].
* kibra activates the complex of wts + mats.
* Mer activates the complex of sav + hpo.
* The complex of sav + hpo activates wts by phosphorylation.
* Tao activates lic by phosphorylation.
* lic activates P38mapk by phosphorylation.
* P38mapk activates Tao.
* Egfr indirectly activates Ras64B/Ras85D/123696157 [MRAS].
* Dsor1 activates rl by phosphorylation.
* The complex of Abi + HSPC300 + Hem + Sra-1 activates Arpc5 group.
* A1/123695264 [ACTB_G1]/123695876 [ACTB_G1] indirectly activates Lcch3 group (Lcch3, 123691576 [GABRA], 123705132 [GABRB], 123705150 [GABRB]).
* Sur-8 activates Ras64B/Ras85D/123696157 [MRAS].
* Cad99C binds the complex of Tmhs/123704055 [LHFPL] + 123698002 [TMIE] + 123695605 [TMC]/123703633 [TMC] + Cib2.
* Sans/123692052 [USH1C] binds Myo31DF group (Myo31DF, Myo61F, ck, 123706453 [MYO7A]).
* wg group activates the complex of arr + fz2 group.
* The complex of arr + fz2 group indirectly activates arm.
* arm activates the complex of pan + 123692140 [EP300]/123692149 [EP300].
* ds binds ft.
* ft binds 123692984 [AMOTL], 123697604 [MPP5] and Gug.
* stan binds the complex of stan + Vang.
* kug binds Gug, Abi group (Abi, Hem, Sra-1, HSPC300) and ena.
* Vang activates esn.
* 123703174 [WNT5]/123700417 [WNT11] activates the complex of stan + fz2 group.
* The complex of stan + fz2 group activates dsh.
* dsh activates DAAM.
* dsh indirectly activates Mtl/Rac1/RhoL.
* DAAM dissociates from Rho1.
* Rho1 indirectly activates bsk.
* Mtl/Rac1/RhoL indirectly activates bsk.

[Genes]
* p120ctn (123703414): catenin delta-2 isoform X1 [K23491]
* Vav (123703002): protein vav [K05730]
* Cdc42 (123705155): cdc42 homolog [K04393]
* Mtl (123695026): ras-related C3 botulinum toxin substrate 1 [K04392]
* Rac1 (123695872): ras-related protein Rac1 [K04392]
* RhoL (123703120): ras-like GTP-binding protein RhoL [K04392]
* Rho1 (123698879): ras-like GTP-binding protein Rho1 isoform X1 [K04513]
* rock1 (123705776): rho-associated protein kinase 2 [K04514; EC 2.7.11.39]
* arm (123691520): armadillo segment polarity protein isoform X1 [K02105]
* 123703147: protein Wnt-4-like [K00408]
* 123703174: protein Wnt-5b-like [K00444]
* Wnt6 (123706253): protein Wnt-6 [K00445]
* Wnt2 (123703159): protein Wnt-7b-like [K00572]
* Wnt10 (123706167): protein Wnt-10a [K01357]
* 123700417: protein Wnt-11-like [K01384]
* wg (123705881): protein Wnt-1 [K03209]
* fz4 (123698075): frizzled-4 [K02354]
* fz2 (123694619): frizzled-2 [K02375]
* fz (123706241): frizzled-7-B [K02432]
* 123697830: frizzled-10-like [K02842]
* arr (123691810): low-density lipoprotein receptor-related protein 6 [K03068]
* dsh (123702493): segment polarity protein dishevelled homolog DVL-3 [K02353]
* sgg (123697404): glycogen synthase kinase-3 beta isoform X1 [K03083; EC 2.7.11.26]
* Axn (123695809): axin isoform X1 [K02157]
* pan (123703406): protein pangolin, isoforms A/H/I/S isoform X1 [K04491]
* 123692140: histone acetyltransferase p300-like isoform X1 [K04498; EC 2.3.1.48]
* 123692149: LOW QUALITY PROTEIN: histone lysine acetyltransferase CREBBP-like [K04498; EC 2.3.1.48]
* alpha-Cat (123704749): catenin alpha [K05691]
* cact (123693826): NF-kappa-B inhibitor cactus [K04734]
* kibra (123701361): protein kibra [K16685]
* Mer (123700597): merlin [K16684]
* mats (123695096): MOB kinase activator-like 1 [K06685]
* wts (123694884): serine/threonine-protein kinase Warts [K08791; EC 2.7.11.1]
* hpo (123690824): serine/threonine-protein kinase Tao [K04412]
* sav (123699956): protein salvador homolog 1 [K16686]
* yki (123693731): transcriptional coactivator YAP1 isoform X1 [K16687]
* scalloped (123691606): transcriptional enhancer factor TEF-1 isoform X1 [K09448]
* jub (123706084): LIM domain-containing protein jub [K16682]
* 123695264: actin-5C [K05692]
* 123695876: actin, cytoplasmic A3a [K05692]
* A1 (123703067): actin, muscle [K05692]
* cno (123692893): afadin isoform X1 [K05702]
* pyd (123700750): tight junction protein ZO-1-like [K05701]
* Vinc (123703596): vinculin [K05700]
* Actn (123697482): alpha-actinin, sarcomeric isoform X1 [K05699]
* RhoGAPp190 (123703413): rho GTPase-activating protein 190 [K05732]
* Egfr (123704916): epidermal growth factor receptor isoform X1 [K04361; EC 2.7.10.1]
* Cad96Ca (123693067): tyrosine kinase receptor Cad96Ca isoform X1 [K04362; EC 2.7.10.1]
* Ras85D (123698756): GTPase HRas [K07827]
* 123696157: ras-related protein M-Ras-like isoform X1 [K07831]
* Ras64B (123700991): ras-like protein 2 [K07830]
* Dsor1 (123698495): dual specificity mitogen-activated protein kinase kinase dSOR1 [K04368; EC 2.7.12.2]
* rl (123691200): mitogen-activated protein kinase 1 [K04371; EC 2.7.11.24]
* Sur-8 (123695007): leucine-rich repeat protein soc-2 homolog [K19613]
* 14-3-3zeta (123693463): 14-3-3 protein zeta isoform X1 [K16197]
* 14-3-3epsilon (123700095): 14-3-3 protein epsilon [K06630]
* Hem (123693074): membrane-associated protein Hem [K05750]
* Abi (123693281): abl interactor 2 [K05751]
* Sra-1 (123704631): cytoplasmic FMR1-interacting protein isoform X1 [K05749]
* HSPC300 (123699089): probable protein BRICK1-B [K05752]
* Arp2 (123703750): actin-related protein 2 isoform X1 [K17260]
* Arp3 (123699030): actin-related protein 3 [K18584]
* Arpc1 (123694703): actin-related protein 2/3 complex subunit 1A-B [K05757]
* Arpc2 (123698001): actin-related protein 2/3 complex subunit 2 [K05758]
* Arpc3A (123700181): actin-related protein 2/3 complex subunit 3 [K05756]
* Arpc4 (123700254): actin-related protein 2/3 complex subunit 4 [K05755]
* Arpc5 (123705784): actin-related protein 2/3 complex subunit 5-B [K05754]
* Fak (123701823): focal adhesion kinase 1 isoform X1 [K05725; EC 2.7.10.2]
* CKIalpha (123702958): casein kinase I-like isoform X1 [K08957; EC 2.7.11.1]
* 123692979: uncharacterized protein LOC123692979 [K06704; EC 3.4.24.81]
* kuz (123693453): disintegrin and metalloproteinase domain-containing protein 10 [K06704; EC 3.4.24.81]
* Psn (123699456): presenilin homolog isoform X1 [K04505; EC 3.4.23.-]
* pen-2 (123704359): gamma-secretase subunit pen-2 [K06170]
* aph-1 (123694075): gamma-secretase subunit Aph-1 [K06172]
* flw (123697415): serine/threonine-protein phosphatase PP1-beta catalytic subunit [K06269; EC 3.1.3.16]
* 123700602: serine/threonine-protein phosphatase alpha-2 isoform [K06269; EC 3.1.3.16]
* dnt (123691691): tyrosine-protein kinase Drl [K05128; EC 2.7.10.1]
* Drl-2 (123696384): tyrosine-protein kinase Dnt-like [K05128; EC 2.7.10.1]
* Tao (123700469): serine/threonine-protein kinase Tao isoform X1 [K04429; EC 2.7.11.1]
* lic (123695277): dual specificity mitogen-activated protein kinase kinase 6 [K04432; EC 2.7.12.2]
* P38mapk (123696220): mitogen-activated protein kinase p38b-like isoform X1 [K04441; EC 2.7.11.24]
* 123691576: LOW QUALITY PROTEIN: gamma-aminobutyric acid receptor alpha-like [K05175]
* Lcch3 (123691748): gamma-aminobutyric acid receptor subunit beta-like [K05181]
* 123705132: gamma-aminobutyric acid receptor subunit beta-like isoform X1 [K05181]
* 123705150: gamma-aminobutyric acid receptor subunit beta-like isoform X1 [K05181]
* Cad99C (123694872): cadherin-99C [K16500]
* 123692052: uncharacterized protein LOC123692052 isoform X1 [K21877]
* Sans (123695376): Usher syndrome type-1G protein homolog [K21878]
* 123706453: myosin-VIIa-like [K10359]
* ck (123706483): myosin-VIIa [K10359]
* Myo31DF (123696117): unconventional myosin ID [K10356]
* Myo61F (123696516): unconventional myosin IC isoform X1 [K10356]
* Tmhs (123703215): LHFPL tetraspan subfamily member 3 protein [K23893]
* 123704055: LHFPL tetraspan subfamily member 2a protein [K23893]
* 123698002: transmembrane inner ear expressed protein [K23907]
* 123695605: transmembrane channel-like protein 5 [K21988]
* 123703633: transmembrane channel-like protein 7 [K21988]
* Cib2 (123696205): calcium and integrin-binding family member 3-like [K23837]
* ds (123694098): protein dachsous [K16507]
* ft (123693602): cadherin-related tumor suppressor [K16669]
* 123692984: angiomotin-like protein 2 [K06104]
* 123697604: protein PALS1-like [K06091]
* Gug (123695975): arginine-glutamic acid dipeptide repeats protein [K05628]
* kug (123691679): fat-like cadherin-related tumor suppressor homolog [K16506]
* ena (123703641): protein enabled [K05746]
* stan (123692826): protocadherin-like wing polarity protein stan [K04600]
* Vang (123696927): vang-like protein 1 [K04510]
* esn (123699060): protein prickle-like isoform X1 [K04511]
* DAAM (123697499): disheveled-associated activator of morphogenesis 1 isoform X1 [K04512]
* bsk (123698275): stress-activated protein kinase JNK isoform X1 [K04440; EC 2.7.11.24]
